GMP biosynthesis in Bacteroides fluxus YIT 12057

Class: Purine metabolism. Proteins placed by automatic annotation (unreviewed entries).

Sub-pathway: GMP from XMP (L-Gln route)
Step 1 of 1: GMP synthase (glutamine-hydrolyzing) (EC 6.3.5.2). Genes: guaA (HMPREF9446_01722, F3PSI8)
  XMP + L-glutamine + ATP + H2O = GMP + L-glutamate + AMP + diphosphate + 2 H(+) [RHEA:11680]

Not placed at a step:
Other members. Genes: HMPREF9446_01721 (F3PSI7)
